Cytoskeleton organisation > microtubular network > microtubule Tubulin heterodimer formation > Augmin gamma-Tubulin Ring Complex recruiting complex
Aquilegia oxysepala, MapMan bin assignment (PLAZA 5.0)

Identifier: 20.1.2.2
Parent bin: Cytoskeleton organisation > microtubular network > microtubule Tubulin heterodimer formation
Child terms with annotated genes: Cytoskeleton organisation > microtubular network > microtubule Tubulin heterodimer formation > Augmin gamma-Tubulin Ring Complex recruiting complex > component AUG1 (1); Cytoskeleton organisation > microtubular network > microtubule Tubulin heterodimer formation > Augmin gamma-Tubulin Ring Complex recruiting complex > accessory component GIP1 (2); Cytoskeleton organisation > microtubular network > microtubule Tubulin heterodimer formation > Augmin gamma-Tubulin Ring Complex recruiting complex > component AUG2 (2); Cytoskeleton organisation > microtubular network > microtubule Tubulin heterodimer formation > Augmin gamma-Tubulin Ring Complex recruiting complex > component AUG3 (1); Cytoskeleton organisation > microtubular network > microtubule Tubulin heterodimer formation > Augmin gamma-Tubulin Ring Complex recruiting complex > component AUG4 (1); Cytoskeleton organisation > microtubular network > microtubule Tubulin heterodimer formation > Augmin gamma-Tubulin Ring Complex recruiting complex > component AUG5 (1); Cytoskeleton organisation > microtubular network > microtubule Tubulin heterodimer formation > Augmin gamma-Tubulin Ring Complex recruiting complex > component AUG6 (1); Cytoskeleton organisation > microtubular network > microtubule Tubulin heterodimer formation > Augmin gamma-Tubulin Ring Complex recruiting complex > component AUG8 (1); Cytoskeleton organisation > microtubular network > microtubule Tubulin heterodimer formation > Augmin gamma-Tubulin Ring Complex recruiting complex > accessory component EDE1 (1)

Cytoskeleton organisation > microtubular network > microtubule Tubulin heterodimer formation > Augmin gamma-Tubulin Ring Complex recruiting complex > component AUG1 (1):
Aqoxy2G04056

Cytoskeleton organisation > microtubular network > microtubule Tubulin heterodimer formation > Augmin gamma-Tubulin Ring Complex recruiting complex > accessory component GIP1 (2):
Aqoxy3G00212, Aqoxy3G02929

Cytoskeleton organisation > microtubular network > microtubule Tubulin heterodimer formation > Augmin gamma-Tubulin Ring Complex recruiting complex > component AUG2 (2):
Aqoxy4G01985, Aqoxy2G01628

Cytoskeleton organisation > microtubular network > microtubule Tubulin heterodimer formation > Augmin gamma-Tubulin Ring Complex recruiting complex > component AUG3 (1):
Aqoxy7G02924

Cytoskeleton organisation > microtubular network > microtubule Tubulin heterodimer formation > Augmin gamma-Tubulin Ring Complex recruiting complex > component AUG4 (1):
Aqoxy1G02148

Cytoskeleton organisation > microtubular network > microtubule Tubulin heterodimer formation > Augmin gamma-Tubulin Ring Complex recruiting complex > component AUG5 (1):
Aqoxy3G03722

Cytoskeleton organisation > microtubular network > microtubule Tubulin heterodimer formation > Augmin gamma-Tubulin Ring Complex recruiting complex > component AUG6 (1):
Aqoxy3G01435

Cytoskeleton organisation > microtubular network > microtubule Tubulin heterodimer formation > Augmin gamma-Tubulin Ring Complex recruiting complex > component AUG8 (1):
Aqoxy7G03360

Cytoskeleton organisation > microtubular network > microtubule Tubulin heterodimer formation > Augmin gamma-Tubulin Ring Complex recruiting complex > accessory component EDE1 (1):
Aqoxy3G02597
